Organism: Epilithonimonas mollis. Proteins placed by automatic annotation (unreviewed entries).

Sub-pathway: N-formimidoyl-L-glutamate from L-histidine
Step 1 of 3: histidine ammonia-lyase (EC 4.3.1.3). Genes: SAMN05444371_1051 (A0A1M6PEW1)
  L-histidine = trans-urocanate + NH4(+) [RHEA:21232]
Step 2 of 3: urocanate hydratase (EC 4.2.1.49). Genes: SAMN05444371_0698 (A0A1M6NWD1)
  4-imidazolone-5-propanoate = trans-urocanate + H2O [RHEA:13101]

Pathway: L-histidine degradation into L-glutamate (amino-acid degradation) in Epilithonimonas mollis.
